# Carbohydrate metabolism > nucleotide sugar biosynthesis > GDP-L-fucose biosynthesis > salvage biosynthesis > bifunctional L-fucokinase and GDP-L-fucose pyrophosphorylase

Organism: Miscanthus sinensis
Source: MapMan bin assignment (PLAZA 5.0)

Genes assigned to this bin (2):
- Misin01G510700
- Misin02G490600

Identifier: 3.13.2.2.1
Parent bin: Carbohydrate metabolism > nucleotide sugar biosynthesis > GDP-L-fucose biosynthesis > salvage biosynthesis
